DNA damage response > DNA damage sensing and signalling > ATM pathway > DNA double-strand break transducer kinase (ATM)
Glycine max, MapMan bin assignment (MapMan store resource 533)

Identifier: 14.1.1.2
Parent bin: DNA damage response > DNA damage sensing and signalling > ATM pathway

Genes assigned to this bin (1):
- LOC100788458 (serine/threonine-protein kinase ATM)
